IMP biosynthesis via salvage pathway in Rhodobacter xanthinilyticus

Class: Purine metabolism. Proteins placed by automatic annotation (unreviewed entries).

Sub-pathway: IMP from hypoxanthine
Step 1 of 1: hypoxanthine phosphoribosyltransferase (EC 2.4.2.8). Genes: LPB142_09585 (A0A1D9MCK3)
  GMP + diphosphate = guanine + 5-phospho-alpha-D-ribose 1-diphosphate [RHEA:25424]
  IMP + diphosphate = hypoxanthine + 5-phospho-alpha-D-ribose 1-diphosphate [RHEA:17973]
